MapMan bin: Cell cycle organisation > cytokinesis > preprophase microtubule organization
Species: Brachypodium distachyon
Database: MapMan bin assignment (PLAZA 5.0)
Identifier: 13.4.1
Parent bin: Cell cycle organisation > cytokinesis
Child terms with annotated genes: Cell cycle organisation > cytokinesis > preprophase microtubule organization > microtubule-associated protein (MOR1) (1); Cell cycle organisation > cytokinesis > preprophase microtubule organization > TON1-TRM-PP2A (TTP) preprophase band formation complex (12); Cell cycle organisation > cytokinesis > preprophase microtubule organization > mitosis division plane protein (TAN1) (1); Cell cycle organisation > cytokinesis > preprophase microtubule organization > microtubule orientation regulator (CLASP) (3); Cell cycle organisation > cytokinesis > preprophase microtubule organization > microtubule orientation-stabilizing factor (SABRE) (2); Cell cycle organisation > cytokinesis > preprophase microtubule organization > microtubule-based motor protein (Kinesin-14) (2)

Cell cycle organisation > cytokinesis > preprophase microtubule organization > microtubule-associated protein (MOR1) (1):
- LOC100833867 (protein MOR1)

Cell cycle organisation > cytokinesis > preprophase microtubule organization > TON1-TRM-PP2A (TTP) preprophase band formation complex (12):
LOC100824191 LOC100845831 LOC100831472 LOC100829134 LOC100846752 LOC100836738 LOC100827255 LOC100829341 Bradi4g45300 LOC100821821 LOC100840496 LOC100830600

Cell cycle organisation > cytokinesis > preprophase microtubule organization > mitosis division plane protein (TAN1) (1):
- LOC100830547 (microtubule-binding protein TANGLED1)

Cell cycle organisation > cytokinesis > preprophase microtubule organization > microtubule orientation regulator (CLASP) (3):
- LOC100843375 (CLIP-associated protein)
- LOC100831199 (CLIP-associated protein)
- LOC100829320 (CLIP-associated protein)

Cell cycle organisation > cytokinesis > preprophase microtubule organization > microtubule orientation-stabilizing factor (SABRE) (2):
- LOC100834533 (protein ABERRANT POLLEN TRANSMISSION 1)
- LOC100829043 (protein SABRE)

Cell cycle organisation > cytokinesis > preprophase microtubule organization > microtubule-based motor protein (Kinesin-14) (2):
LOC100834158 LOC100824014
